# One carbon pool by folate - Rhodocyclaceae bacterium Thauera-like
KEGG pathway rbh00670
Organism: Rhodocyclaceae bacterium Thauera-like (Prokaryotes > Bacteria > Betaproteobacteria > unclassified Rhodocyclaceae)
Genes are placed on KEGG's reference pathway by orthology. The organism may not use every step.
Class: Metabolism > Metabolism of cofactors and vitamins

C1-unit interconversion, prokaryotes (module M00140, partly present)
Step 1: Tetrahydrofolate <=> 5,10-Methylenetetrahydrofolate. 5,10-Methylenetetrahydrofolate + Glycine + H2O <=> Tetrahydrofolate + L-Serine (R00945, EC 2.1.2.1). Catalysed by glycine hydroxymethyltransferase: glyA (B4966_03890).
Step 2: 5,10-Methylenetetrahydrofolate <=> 5,10-Methenyltetrahydrofolate. 5,10-Methylenetetrahydrofolate + NADP+ <=> 5,10-Methenyltetrahydrofolate + NADPH (R01220, EC 1.5.1.5). Catalysed by methylenetetrahydrofolate dehydrogenase (NADP+) / methenyltetrahydrofolate cyclohydrolase: B4966_12125.
Step 3: 5,10-Methenyltetrahydrofolate <=> 10-Formyltetrahydrofolate. 5,10-Methenyltetrahydrofolate + H2O <=> 10-Formyltetrahydrofolate + H+ (R01655, EC 3.5.4.9). Catalysed by methylenetetrahydrofolate dehydrogenase (NADP+) / methenyltetrahydrofolate cyclohydrolase: B4966_12125.
Step 4: 10-Formyltetrahydrofolate <=> Tetrahydrofolate. Reaction R00943. No gene is listed for this step.

Further reactions
- 5-Methyltetrahydrofolate <=> Tetrahydrofolate. 5-Methyltetrahydrofolate + L-Homocysteine <=> Tetrahydrofolate + L-Methionine (R00946, EC 2.1.1.13). Catalysed by 5-methyltetrahydrofolate--homocysteine methyltransferase: B4966_14790.
- Tetrahydrofolate <=> 5,10-Methylenetetrahydrofolate. [Protein]-S8-aminomethyldihydrolipoyllysine + Tetrahydrofolate <=> Dihydrolipoylprotein + 5,10-Methylenetetrahydrofolate + Ammonia (R04125, EC 2.1.2.10). Catalysed by glycine cleavage system T protein (aminomethyltransferase): B4966_08040.
- 5,10-Methylenetetrahydrofolate <=> Dihydrofolate. dUMP + 5,10-Methylenetetrahydrofolate <=> Dihydrofolate + dTMP (R02101, EC 2.1.1.45). Catalysed by thymidylate synthase: B4966_13095.
- Dihydrofolate <=> Tetrahydrofolate. Tetrahydrofolate + NAD+ <=> Dihydrofolate + NADH + H+ (R00936, EC 1.5.1.3). Catalysed by dihydrofolate reductase: B4966_13100.
- Dihydrofolate <=> Tetrahydrofolate. Tetrahydrofolate + NADP+ <=> Dihydrofolate + NADPH + H+ (R00939, EC 1.5.1.3). Catalysed by dihydrofolate reductase: B4966_13100.
- 5,10-Methylenetetrahydrofolate => 5-Methyltetrahydrofolate. 5-Methyltetrahydrofolate + NAD+ <=> 5,10-Methylenetetrahydrofolate + NADH + H+ (R07168, EC 1.5.1.54). Catalysed by methylenetetrahydrofolate reductase (NADH): B4966_01675.
- 5,10-Methenyltetrahydrofolate => Folinic acid. Folinic acid <=> 5,10-Methenyltetrahydrofolate + H2O (R02300, EC 2.1.2.10). Catalysed by glycine cleavage system T protein (aminomethyltransferase): B4966_08040.
- 5,10-Methenyltetrahydrofolate => Tetrahydrofolate. 5'-Phosphoribosylglycinamide + 5,10-Methenyltetrahydrofolate + H2O <=> 5'-Phosphoribosyl-N-formylglycinamide + Tetrahydrofolate (R04326, EC 2.1.2.2). Catalysed by phosphoribosylglycinamide formyltransferase 1: B4966_09180.
- 10-Formyltetrahydrofolate => Tetrahydrofolate. 10-Formyltetrahydrofolate + H2O <=> Formate + Tetrahydrofolate (R00944, EC 3.5.1.10). Catalysed by formyltetrahydrofolate deformylase: B4966_14840.
- 10-Formyltetrahydrofolate => Tetrahydrofolate. L-Methionyl-tRNA + 10-Formyltetrahydrofolate <=> Tetrahydrofolate + N-Formylmethionyl-tRNA (R03940, EC 2.1.2.9). Catalysed by methionyl-tRNA formyltransferase: B4966_00335.
- 10-Formyltetrahydrofolate <=> Tetrahydrofolate. 10-Formyltetrahydrofolate + 5'-Phosphoribosylglycinamide <=> Tetrahydrofolate + 5'-Phosphoribosyl-N-formylglycinamide (R04325, EC 2.1.2.2). Catalysed by phosphoribosylglycinamide formyltransferase 1: B4966_09180.
- 10-Formyltetrahydrofolate <=> Tetrahydrofolate. 10-Formyltetrahydrofolate + 1-(5'-Phosphoribosyl)-5-amino-4-imidazolecarboxamide <=> Tetrahydrofolate + 1-(5'-Phosphoribosyl)-5-formamido-4-imidazolecarboxamide (R04560, EC 2.1.2.3). Catalysed by phosphoribosylaminoimidazolecarboxamide formyltransferase / IMP cyclohydrolase: B4966_12400.
- Folate => Tetrahydrofolate. Tetrahydrofolate + 2 NAD+ <=> Folate + 2 NADH + 2 H+ (R00937, EC 1.5.1.3). Catalysed by dihydrofolate reductase: B4966_13100.
- Folate => Tetrahydrofolate. Tetrahydrofolate + 2 NADP+ <=> Folate + 2 NADPH + 2 H+ (R00940, EC 1.5.1.3). Catalysed by dihydrofolate reductase: B4966_13100.
- Folate <=> Dihydrofolate. Dihydrofolate + NAD+ <=> Folate + NADH + H+ (R02235, EC 1.5.1.3). Catalysed by dihydrofolate reductase: B4966_13100.
- Folate <=> Dihydrofolate. Dihydrofolate + NADP+ <=> Folate + NADPH + H+ (R02236, EC 1.5.1.3). Catalysed by dihydrofolate reductase: B4966_13100.

Modules complete in this genome
- Glycine cleavage system (M00621)
